# Taurine and hypotaurine metabolism - Echinicola soli
KEGG pathway echi00430
Organism: Echinicola soli (Prokaryotes > Bacteria > Bacteroidota > Echinicola)
Derived from the reference map by orthology, which does not show that the pathway is active here.
Only part of this genome's gene assignments is listed here.
Class: Metabolism > Metabolism of other amino acids

Reactions
  Taurine => 5-L-Glutamyl-taurine. (5-L-Glutamyl)-peptide + Taurine <=> Peptide + 5-L-Glutamyl-taurine (R01687, EC 2.3.2.2). Catalysed by gamma-glutamyltranspeptidase / glutathione hydrolase: ggt (FKX85_18490).
  L-Alanine <=> Pyruvate. L-Alanine + NAD+ + H2O <=> Pyruvate + Ammonia + NADH + H+ (R00396, EC 1.4.1.1). Catalysed by alanine dehydrogenase: ald (FKX85_00985), FKX85_10680.
